EMBL GEMs Trichococcus palustris: 4 hydroxyphenylacetate catabolism
Organism: Trichococcus palustris
5 reactions and 1 gene.
The model file names no subsystems; reactions are grouped by the subsystem or pathway that their identifiers have in BiGG, VMH, KEGG or MetaCyc, so a group may be only a fragment of its pathway.

- FADH2 + O2 + 4-Hydroxyphenylacetate => FAD + H2O + 3-4-Dihydroxyphenylacetate in the cytosol. 4 hydroxyphenylacetate 3 monooxygenase FADH2 (EC 1.14.14.9), no gene assigned.
- O2 + 3-4-Dihydroxyphenylacetate => H+ + 2-Hydroxy-5-carboxymethylmuconate-Semialdehyde in the cytosol. 3 4 dihydroxyphenylacetate 2 3 dioxygenase (EC 1.13.11.15), no gene assigned.
- H2O + NAD+ + 2-Hydroxy-5-carboxymethylmuconate-Semialdehyde => 2 H+ + NADH + 5-Carboxymethyl-2-hydroxymuconate in the cytosol. 4 carboxy 2 hydroxymuconate 6 semialdehyde dehydrogenase (EC 1.2.1.60), no gene assigned.
- 5-Carboxymethyl-2-hydroxymuconate => 5-Carboxy-2-oxohept-3-enedioate in the cytosol. 5 carboxymethyl 2 hydroxymuconate delta isomerase (EC 5.3.3.10), no gene assigned.
- H+ + 5-Carboxy-2-oxohept-3-enedioate => CO2 + 2-Hydroxyhepta-2-4-dienedioate in the cytosol. 5 carboxy 2 oxohept 3 enedioate decarboxylation, encoded by WP_087034042.1.